# EEF2K
Organism: Homo sapiens
Modification: phosphorylation
Evidence: text mining, prediction, high-throughput screens or automatic expansion of pathway diagrams; not curated as such by hand; the effect may be indirect
Protein name: Eukaryotic elongation factor 2 kinase

Proteins and sites reported downstream:
CHEK2: Thr68 [REACH; PMID 22669845]
EEF2: Ser360 [REACH; PMID 24958351]; Ser595 [RLIMS-P; PMID 23184662]
EEF2K: Ser359 [RLIMS-P; PMID 18337751, 22216903]; Ser627 [RLIMS-P; PMID 22216903]
STAT3: Tyr705 [REACH, Sparser; PMID 35184394]